# Taurine and hypotaurine metabolism - Sphingomonas paeninsulae
KEGG pathway spha00430
Organism: Sphingomonas paeninsulae (Prokaryotes > Bacteria > Alphaproteobacteria > Sphingomonas)
Projected from a reference pathway through KEGG orthologs, so not all of it need apply to this organism.
Class: Metabolism > Metabolism of other amino acids

Reactions
Acetyl phosphate <=> Acetate. ATP + Acetate <=> ADP + Acetyl phosphate (R00315, EC 2.7.2.1). Catalysed by acetate kinase: D3Y57_00080.
L-Glutamate => 2-Oxoglutarate. L-Glutamate + NAD+ + H2O <=> 2-Oxoglutarate + Ammonia + NADH + H+ (R00243, EC 1.4.1.2). Catalysed by glutamate dehydrogenase: D3Y57_13680.
L-Alanine <=> Pyruvate. L-Alanine + NAD+ + H2O <=> Pyruvate + Ammonia + NADH + H+ (R00396, EC 1.4.1.1). Catalysed by alanine dehydrogenase: ald (D3Y57_06395).
